# Streptomyces sp. AM 2-1-1

Carbohydrate-active enzymes of this genome, by CAZy family (locus or protein name [GenBank protein]).
Taxonomy ID: 3028709
Lineage: cellular organisms; Bacteria; Bacillati; Actinomycetota; Actinomycetes; Kitasatosporales; Streptomycetaceae; Streptomyces; unclassified Streptomyces
Glycoside Hydrolases (GH) in 131 proteins; GlycosylTransferases (GT) in 51 proteins; Polysaccharide Lyases (PL) in 7 proteins; Carbohydrate Esterases (CE) in 13 proteins; Auxiliary Activitys (AA) in 3 proteins; Carbohydrate-Binding Modules (CBM) in 73 proteins

GH1 (4): PZB77_02180 [WEH38409.1]; PZB77_05250 [WEH38963.1]; PZB77_05570 [WEH39022.1]; PZB77_20550 [WEH41690.1]
GH2 (3): PZB77_11690 [WEH40126.1]; PZB77_22890 [WEH42111.1]; PZB77_29440 [WEH43291.1]
GH2+CBM42 (1): PZB77_02455 [WEH38456.1]
GH3 (6): PZB77_01535 [WEH38293.1]; PZB77_09575 [WEH39745.1]; PZB77_05925 [WEH39090.1]; PZB77_20740 [WEH41726.1]; PZB77_20955 [WEH41767.1]; PZB77_27505 [WEH42944.1]
GH3+CBM92+CBM6 (1): PZB77_03510 [WEH38646.1]
GH4 (2): PZB77_03385 [WEH38623.1]; PZB77_21115 [WEH41789.1]
GH5+CBM2 (2): PZB77_28770 [WEH43174.1]; PZB77_28310 [WEH43094.1]
GH6 (4): PZB77_01675 [WEH38321.1]; PZB77_01670 [WEH38320.1]; PZB77_08905 [WEH39626.1]; PZB77_27025 [WEH43880.1]
GH6+CBM3 (1): PZB77_27130 [WEH42877.1]
GH9+CBM3+CBM2 (1): PZB77_05640 [WEH39035.1]
GH10 (1): PZB77_05935 [WEH39092.1]
GH10+CBM13 (1): PZB77_02285 [WEH38425.1]
GH10+CBM2 (1): PZB77_05930 [WEH39091.1]
GH10+CBM3 (1): PZB77_27140 [WEH42878.1]
GH11+CBM2 (1): PZB77_11455 [WEH40082.1]
GH12+CBM2 (1): PZB77_17990 [WEH41236.1]
GH13 (7): PZB77_02870 [WEH38528.1]; PZB77_05235 (TreY) [WEH38960.1]; PZB77_14910 [WEH40688.1]; PZB77_23205 [WEH42166.1]; PZB77_08730 [WEH39595.1]; PZB77_08735 (TreS) [WEH39596.1]; PZB77_14900 [WEH40686.1]
GH13+CBM20 (1): PZB77_23215 [WEH42168.1]
GH13+CBM41+CBM41+CBM48+GH13 (1): PZB77_23220 (PulA) [WEH42169.1]
GH15 (2): PZB77_25370 [WEH42559.1]; PZB77_25095 [WEH42511.1]
GH16+CBM13 (1): PZB77_02830 [WEH38520.1]
GH18+CBM5 (2): PZB77_01135 [WEH38223.1]; PZB77_22870 [WEH42107.1]
GH20 (3): PZB77_19970 [WEH41590.1]; PZB77_11175 [WEH40030.1]; PZB77_28590 [WEH43896.1]
GH23 (1): PZB77_16850 [WEH41030.1]
GH25 (2): PZB77_00515 [WEH38116.1]; PZB77_09335 [WEH39702.1]
GH26 (1): PZB77_22875 [WEH42108.1]
GH29 (1): PZB77_05245 [WEH38962.1]
GH30+CBM13 (1): PZB77_08220 [WEH39501.1]
GH31 (3): PZB77_03505 (YicI) [WEH38645.1]; PZB77_05540 (YicI) [WEH39016.1]; PZB77_27325 (fragment) [WEH42913.1]
GH32 (1): PZB77_22105 [WEH41970.1]
GH32+CBM38+CBM38+GH32 (1): PZB77_22135 [WEH41976.1]
GH33 (1): PZB77_28540 [WEH43135.1]
GH35 (1): PZB77_27165 [WEH43884.1]
GH42 (2): PZB77_03535 [WEH38651.1]; PZB77_24865 [WEH42469.1]
GH43 (1): PZB77_28680 [WEH43158.1]
GH43+CBM91 (3): PZB77_00465 [WEH38107.1]; PZB77_01310 [WEH38252.1]; PZB77_24740 [WEH42444.1]
GH46 (3): PZB77_03175 [WEH38585.1]; PZB77_04740 [WEH38871.1]; PZB77_04755 [WEH43576.1]
GH48+CBM3 (1): PZB77_27135 [WEH43882.1]
GH51+CBM2 (1): PZB77_05635 [WEH39034.1]
GH54+CBM42 (1): PZB77_28685 [WEH43159.1]
GH55 (1): PZB77_28425 [WEH43115.1]
GH63 (1): PZB77_12035 (fragment) [WEH43684.1]
GH64 (1): PZB77_08180 [WEH39493.1]
GH64+CBM6 (1): PZB77_02890 [WEH38532.1]
GH65 (1): PZB77_28320 [WEH43096.1]
GH65+CBM32 (1): PZB77_10300 [WEH39877.1]
GH74 (1): PZB77_03530 [WEH38650.1]
GH74+CBM2 (1): PZB77_06145 [WEH43589.1]
GH76 (1): PZB77_16420 [WEH40963.1]
GH77 (1): PZB77_21155 (MalQ) [WEH41797.1]
GH78 (1): PZB77_01540 [WEH38294.1]
GH81 (1): PZB77_02880 [WEH38530.1]
GH87 (1): PZB77_14415 [WEH40604.1]
GH87+CBM32 (1): PZB77_02875 [WEH38529.1]
GH92 (2): PZB77_02435 [WEH38452.1]; PZB77_21955 [WEH41944.1]
GH95 (1): PZB77_03540 [WEH38652.1]
GH114 (1): PZB77_23380 [WEH42198.1]
GH115 (1): PZB77_16195 [WEH40926.1]
GH136+CBM13 (1): PZB77_06530 [WEH39204.1]
GH154 (1): PZB77_02755 [WEH38506.1]
GH171 (1): PZB77_25745 [WEH42626.1]
GH176 (1): PZB77_12040 [WEH40184.1]
GH178 (1): PZB77_22770 [WEH42092.1]
GH184 (1): PZB77_10090 [WEH39840.1]
GHnc (6): PZB77_04850 [WEH38890.1]; PZB77_02150 [WEH38404.1]; PZB77_03215 [WEH38591.1]; PZB77_24290 [WEH42362.1]; PZB77_25235 [WEH42537.1]; PZB77_29275 [WEH43913.1]
GHnc+CBM50 (2): PZB77_11790 [WEH40145.1]; PZB77_11785 [WEH40144.1]
GT1 (1): PZB77_22985 [WEH42126.1]
GT2 (15): PZB77_01730 [WEH38330.1]; PZB77_04310 [WEH38794.1]; PZB77_04555 [WEH38838.1]; PZB77_01685 [WEH38323.1]; PZB77_21370 [WEH41837.1]; PZB77_08710 [WEH39591.1]; PZB77_21395 [WEH41841.1]; PZB77_08915 [WEH39628.1]; PZB77_05970 [WEH39099.1]; PZB77_11095 [WEH40016.1]; PZB77_19570 [WEH41519.1]; PZB77_29250 [WEH43257.1]; PZB77_30970 [WEH43987.1]; PZB77_27215 [WEH42891.1]; PZB77_01690 [WEH43537.1]
GT4 (14): PZB77_01710 [WEH38327.1]; PZB77_02140 (GlgA) [WEH38402.1]; PZB77_25355 [WEH42556.1]; PZB77_05440 [WEH38996.1]; PZB77_06000 [WEH39105.1]; PZB77_22760 [WEH42090.1]; PZB77_17120 (MshA) [WEH41082.1]; PZB77_05435 [WEH38995.1]; PZB77_05975 [WEH39100.1]; PZB77_23580 [WEH42235.1]; PZB77_09910 [WEH43645.1]; PZB77_29335 [WEH43272.1]; PZB77_29310 [WEH43268.1]; PZB77_17160 [WEH43748.1]
GT9 (2): PZB77_01695 [WEH38324.1]; PZB77_01720 [WEH43538.1]
GT20 (1): PZB77_17520 [WEH41151.1]
GT28 (1): PZB77_23825 (MurG) [WEH42279.1]
GT35 (1): PZB77_08725 (GlgP) [WEH39594.1]
GT39 (1): PZB77_12225 [WEH40220.1]
GT51 (4): PZB77_20240 [WEH41639.1]; PZB77_15775 [WEH40849.1]; PZB77_13900 [WEH40510.1]; PZB77_10515 [WEH39918.1]
GT81 (1): PZB77_17525 [WEH41152.1]
GT87+GT87 (1): PZB77_22720 [WEH42083.1]
GT119 (3): PZB77_21320 (RodA) [WEH41827.1]; PZB77_09260 [WEH39690.1]; PZB77_23820 (FtsW) [WEH42278.1]
GTnc (5): PZB77_03020 [WEH38557.1]; PZB77_01715 [WEH38328.1]; PZB77_17685 [WEH41180.1]; PZB77_19630 [WEH41531.1]; PZB77_22975 (fragment) [WEH43829.1]
PL1 (2): PZB77_01125 [WEH38221.1]; PZB77_24760 [WEH42448.1]
PL1+CE8 (1): PZB77_24745 [WEH42445.1]
PL9 (1): PZB77_01320 [WEH38254.1]
PL11 (1): PZB77_29385 [WEH43915.1]
PL31 (1): PZB77_24310 [WEH42366.1]
CE4 (3): PZB77_02020 [WEH38381.1]; PZB77_14395 [WEH40600.1]; PZB77_09340 [WEH43637.1]
CE4+CBM2 (1): PZB77_29410 [WEH43285.1]
CE4+GT2 (1): PZB77_19915 [WEH43790.1]
CE7 (2): PZB77_00815 [WEH38165.1]; PZB77_28505 [WEH43130.1]
CE9 (1): PZB77_17495 (NagA) [WEH41147.1]
CE12 (1): PZB77_24755 [WEH42447.1]
CE14 (3): PZB77_14375 [WEH40596.1]; PZB77_10755 (McA) [WEH39956.1]; PZB77_10165 (MshB) [WEH39853.1]
AA10 (2): PZB77_04500 [WEH38829.1]; PZB77_20420 [WEH41667.1]
AA10+CBM2 (1): PZB77_28325 [WEH43097.1]
CBM2 (1): PZB77_03760 [WEH38694.1]
CBM2+GH18 (1): PZB77_09055 [WEH39654.1]
CBM2+GH48 (1): PZB77_30030 [WEH43395.1]
CBM2+GH5 (1): PZB77_28335 [WEH43099.1]
CBM2+GH6 (1): PZB77_30025 [WEH43925.1]
CBM3+GHnc (1): PZB77_28585 [WEH43895.1]
CBM4+GH9+CBM2 (1): PZB77_11290 [WEH43675.1]
CBM5+GH19 (1): PZB77_14065 [WEH40541.1]
CBM6 (2): PZB77_02620 [WEH38488.1]; PZB77_27600 [WEH42962.1]
CBM11+GH3 (1): PZB77_08210 [WEH39499.1]
CBM13 (2): PZB77_01185 (fragment) [WEH43530.1]; PZB77_06605 [WEH43595.1]
CBM13+GH18 (1): PZB77_02835 [WEH38521.1]
CBM13+GH62 (1): PZB77_02290 [WEH38426.1]
CBM13+PL1 (1): PZB77_01315 [WEH38253.1]
CBM16+GH18 (2): PZB77_07650 [WEH39405.1]; PZB77_10680 [WEH43662.1]
CBM25+CBM25+GH13 (1): PZB77_29475 [WEH43916.1]
CBM32 (1): PZB77_08815 [WEH39608.1]
CBM32+CBM32+CBM32+GH87 (1): PZB77_02845 [WEH38523.1]
CBM32+CBM32+GH16 (1): PZB77_27595 [WEH42961.1]
CBM32+CBM32+GH55 (1): PZB77_29405 (fragment) [WEH43284.1]
CBM32+CBM32+GH87 (1): PZB77_01200 [WEH38233.1]
CBM32+GH158+CBM32 (1): PZB77_27520 [WEH42947.1]
CBM35 (1): PZB77_17485 [WEH41145.1]
CBM35+CBM35+GH31 (1): PZB77_17425 [WEH43751.1]
CBM38+CBM38+GH32 (1): PZB77_22080 [WEH41965.1]
CBM48+GH13 (4): PZB77_05230 (GlgX) [WEH38959.1]; PZB77_08605 (GlgX) [WEH39570.1]; PZB77_08745 (GlgB) [WEH43628.1]; PZB77_05255 (TreZ) [WEH43582.1]
CBM50 (1): PZB77_02945 [WEH38543.1]
CBM61+GH53 (1): PZB77_24870 [WEH42470.1]
CBMnc (2): PZB77_02450 [WEH38455.1]; PZB77_30170 [WEH43420.1]